L-methionine biosynthesis via salvage pathway in Symmachiella macrocystis

Class: Amino-acid biosynthesis. Proteins placed by automatic annotation (unreviewed entries).

Sub-pathway: L-methionine from S-methyl-5-thio-alpha-D-ribose 1-phosphate
Step 1 of 6: S-methyl-5-thioribose-1-phosphate isomerase (EC 5.3.1.23). Genes: mtnA (CA54_08820, A0A5C6BL43)
  5-(methylsulfanyl)-alpha-D-ribose 1-phosphate = 5-(methylsulfanyl)-D-ribulose 1-phosphate [RHEA:19989]
